Gluconeogenesis in Helicobacter brantae

Class: Carbohydrate biosynthesis. Proteins placed by automatic annotation (unreviewed entries).

Member: pyruvate, water dikinase (EC 2.7.9.2). Genes: CQA58_04555 (A0A3D8IZX6)
  pyruvate + ATP + H2O = phosphoenolpyruvate + AMP + phosphate + 2 H(+) [RHEA:11364]
Member: triose-phosphate isomerase (EC 5.3.1.1). Genes: CQA58_01640 (A0A3D8J2R9)
  D-glyceraldehyde 3-phosphate = dihydroxyacetone phosphate [RHEA:18585]
